Pathway: Homologous recombination - Thalassospira tepidiphila
KEGG pathway ttb03440
Organism: Thalassospira tepidiphila (Prokaryotes > Bacteria > Alphaproteobacteria > Thalassospira)
The steps and any description are KEGG's general ones. This genome's genes are matched to them by orthology.
Only part of this genome's gene assignments is listed here.
Class: Genetic Information Processing > Replication and repair

Genes
pnp (MACH01_38460): polyribonucleotide nucleotidyltransferase [K00962; EC 2.7.7.8]
ruvC (MACH01_22220): crossover junction endodeoxyribonuclease RuvC [K01159; EC 3.1.21.10]
dnaG (MACH01_30050): DNA primase [K02316; EC 2.7.7.101]
MACH01_36390: DNA polymerase I [K02335; EC 2.7.7.7]
holA (MACH01_37040): DNA polymerase III subunit delta [K02340; EC 2.7.7.7]
MACH01_37250: DNA polymerase III subunit epsilon [K02342; EC 2.7.7.7]
dnaX (MACH01_01060): DNA polymerase III subunit gamma/tau [K02343; EC 2.7.7.7]
ruvB (MACH01_22200): holliday junction DNA helicase RuvB [K03551; EC 5.6.2.4]
recA (MACH01_08230): recombination protein RecA [K03553]
recO (MACH01_16320): DNA repair protein RecO (recombination protein O) [K03584]
recF (MACH01_00040): DNA replication and repair protein RecF [K03629]
MACH01_28920: DNA repair protein RecN [K03631]
recQ (MACH01_16180): ATP-dependent DNA helicase RecQ [K03654; EC 5.6.2.4]
priA (MACH01_02530): primosomal protein N' (replication factor Y) (superfamily II helicase) [K04066; EC 5.6.2.4]
recR (MACH01_01040): recombination protein RecR [K06187]
MACH01_35280: double-strand break repair helicase AddA [K16898; EC 5.6.2.4, 3.1.-.-]
